Organism: Streptomyces pratensis ATCC 33331. Proteins placed by automatic annotation (unreviewed entries).

Member: 3-hydroxyacyl-CoA dehydrogenase (EC 1.1.1.35). Genes: Sfla_0678 (A0A8D3WD13), Sfla_1218 (A0A8D4BAB0)
  a (3S)-3-hydroxyacyl-CoA + NAD(+) = a 3-oxoacyl-CoA + NADH + H(+) [RHEA:22432]

Pathway: fatty acid beta-oxidation (lipid metabolism) in Streptomyces pratensis ATCC 33331.
